Lipoprotein biosynthesis (N-acyl transfer) in Hyphomonas johnsonii MHS-2

Class: Protein modification. Proteins placed by automatic annotation (unreviewed entries).

Member: apolipoprotein N-acyltransferase (EC 2.3.1.269). Genes: lnt (HJO_14241, A0A059FHW4)
  N-terminal S-1,2-diacyl-sn-glyceryl-L-cysteinyl-[lipoprotein] + a glycerophospholipid = N-acyl-S-1,2-diacyl-sn-glyceryl-L-cysteinyl-[lipoprotein] + a 2-acyl-sn-glycero-3-phospholipid + H(+) [RHEA:48228]
